Pathway: Lipoic acid metabolism - Flavobacterium indicum
KEGG pathway fin00785
Organism: Flavobacterium indicum (Prokaryotes > Bacteria > Bacteroidota > Flavobacterium)
Projected from a reference pathway through KEGG orthologs, so not all of it need apply to this organism.
Class: Metabolism > Metabolism of cofactors and vitamins

Pyruvate oxidation, pyruvate => acetyl-CoA (module M00307, complete in this genome):
1) Pyruvate + Thiamin diphosphate => 2-(alpha-Hydroxyethyl)thiamine diphosphate. Pyruvate + Thiamin diphosphate <=> 2-(alpha-Hydroxyethyl)thiamine diphosphate + CO2 (R00014, EC 1.2.4.1). Catalysed by pyruvate dehydrogenase E1 component subunit alpha: pdhA (KQS_03190); pyruvate dehydrogenase E1 component subunit beta: pdhB (KQS_02335).
2) 2-(alpha-Hydroxyethyl)thiamine diphosphate + Enzyme N6-(lipoyl)lysine <=> [Dihydrolipoyllysine-residue acetyltransferase] S-acetyldihydrolipoyllysine + Thiamin diphosphate (R03270, EC 1.2.4.1). Catalysed by pyruvate dehydrogenase E1 component subunit alpha: pdhA; pyruvate dehydrogenase E1 component subunit beta: pdhB.
3) [Dihydrolipoyllysine-residue acetyltransferase] S-acetyldihydrolipoyllysine => Acetyl-CoA + Enzyme N6-(dihydrolipoyl)lysine. Acetyl-CoA + Enzyme N6-(dihydrolipoyl)lysine <=> CoA + [Dihydrolipoyllysine-residue acetyltransferase] S-acetyldihydrolipoyllysine (R02569, EC 2.3.1.12). Catalysed by pyruvate dehydrogenase E2 component (dihydrolipoyllysine-residue acetyltransferase): pdhC (KQS_03195).
Alternative to steps 1-3: Pyruvate => Acetyl-CoA. Pyruvate + CoA + NAD+ <=> Acetyl-CoA + CO2 + NADH + H+ (R00209, EC 1.2.1.104). Catalysed by pyruvate dehydrogenase E1 component subunit alpha: pdhA; pyruvate dehydrogenase E1 component subunit beta: pdhB; dihydrolipoyl dehydrogenase: lpdA1 (KQS_04140), lpdA2 (KQS_07390); pyruvate dehydrogenase E2 component (dihydrolipoyllysine-residue acetyltransferase): pdhC.
4) Enzyme N6-(dihydrolipoyl)lysine <=> Enzyme N6-(lipoyl)lysine. Enzyme N6-(dihydrolipoyl)lysine + NAD+ <=> Enzyme N6-(lipoyl)lysine + NADH + H+ (R07618, EC 1.8.1.4). Catalysed by dihydrolipoyl dehydrogenase: lpdA1, lpdA2.

Lipoic acid biosynthesis, plants and bacteria, octanoyl-ACP => dihydrolipoyl-E2/H (module M00881, complete in this genome):
1) Octanoyl-[acp] => [Lipoyl-carrier protein E2]-N6-octanoyl-L-lysine. Octanoyl-[acp] + Lipoyl-carrier protein E2 <=> [Lipoyl-carrier protein E2]-N6-octanoyl-L-lysine + Acyl-carrier protein (R12427, EC 2.3.1.181). Catalysed by lipoyl(octanoyl) transferase: lipB (KQS_10860).
2) [Lipoyl-carrier protein E2]-N6-octanoyl-L-lysine => Enzyme N6-(dihydrolipoyl)lysine. [Lipoyl-carrier protein E2]-N6-octanoyl-L-lysine + [Fe-S] cluster scaffold protein carrying a [4Fe-4S]2+ cluster + 2 S-Adenosyl-L-methionine + 2 Reduced [2Fe-2S] ferredoxin + 8 H+ <=> Enzyme N6-(dihydrolipoyl)lysine + [Fe-S] cluster scaffold protein + 2 Hydrogen sulfide + 4 Fe2+ + 2 L-Methionine + 2 5'-Deoxyadenosine + 2 Oxidized [2Fe-2S] ferredoxin (R12423, EC 2.8.1.8). Catalysed by lipoyl synthase: lipA (KQS_10650).
3) From the substrate of step 1: Octanoyl-[acp] => [Glycine cleavage system H]-N6-octanoyl-L-lysine. Octanoyl-[acp] + Glycine cleavage system H <=> [Glycine cleavage system H]-N6-octanoyl-L-lysine + Acyl-carrier protein (R12428, EC 2.3.1.181). Catalysed by lipoyl(octanoyl) transferase: lipB.
4) [Glycine cleavage system H]-N6-octanoyl-L-lysine => Dihydrolipoylprotein. [Glycine cleavage system H]-N6-octanoyl-L-lysine + [Fe-S] cluster scaffold protein carrying a [4Fe-4S]2+ cluster + 2 S-Adenosyl-L-methionine + 2 Reduced [2Fe-2S] ferredoxin + 8 H+ <=> Dihydrolipoylprotein + [Fe-S] cluster scaffold protein + 2 Hydrogen sulfide + 4 Fe2+ + 2 L-Methionine + 2 5'-Deoxyadenosine + 2 Oxidized [2Fe-2S] ferredoxin (R12424, EC 2.8.1.8). Catalysed by lipoyl synthase: lipA.

Glycine cleavage system (module M00621, complete in this genome):
1) Glycine + Lipoylprotein <=> [Protein]-S8-aminomethyldihydrolipoyllysine + CO2 (R03425, EC 1.4.4.2). Catalysed by glycine cleavage system P protein (glycine dehydrogenase): gcvP (KQS_02625).
2) [Protein]-S8-aminomethyldihydrolipoyllysine + Tetrahydrofolate <=> Dihydrolipoylprotein + 5,10-Methylenetetrahydrofolate + Ammonia (R04125, EC 2.1.2.10). Catalysed by glycine cleavage system T protein (aminomethyltransferase): gcvT (KQS_04100).
3) Dihydrolipoylprotein <=> Lipoylprotein. Dihydrolipoylprotein + NAD+ <=> Lipoylprotein + NADH + H+ (R03815, EC 1.8.1.4). Catalysed by dihydrolipoyl dehydrogenase: lpdA1, lpdA2.
4) From the substrate of step 2: Glycine + Tetrahydrofolate => Ammonia + 5,10-Methylenetetrahydrofolate. Glycine + Tetrahydrofolate + NAD+ <=> 5,10-Methylenetetrahydrofolate + Ammonia + CO2 + NADH + H+ (R01221, EC 1.4.1.27). Catalysed by glycine cleavage system P protein (glycine dehydrogenase): gcvP; dihydrolipoyl dehydrogenase: lpdA1, lpdA2; glycine cleavage system T protein (aminomethyltransferase): gcvT; glycine cleavage system H protein: gcvH (KQS_01785).

Further reactions:
2-Oxoglutarate + Thiamin diphosphate => 3-Carboxy-1-hydroxypropyl-ThPP. 2-Oxoglutarate + Thiamin diphosphate <=> 3-Carboxy-1-hydroxypropyl-ThPP + CO2 (R00621, EC 1.2.4.2). Catalysed by 2-oxoglutarate dehydrogenase E1 component: sucA (KQS_01150).
3-Carboxy-1-hydroxypropyl-ThPP + Enzyme N6-(lipoyl)lysine <=> [Dihydrolipoyllysine-residue succinyltransferase] S-succinyldihydrolipoyllysine + Thiamin diphosphate (R03316, EC 1.2.4.2). Catalysed by 2-oxoglutarate dehydrogenase E1 component: sucA.
Links Thiamin diphosphate + 3-Methyl-2-oxobutanoic acid and 2-Methyl-1-hydroxypropyl-ThPP. 3-Methyl-2-oxobutanoic acid + Thiamin diphosphate <=> 2-Methyl-1-hydroxypropyl-ThPP + CO2 (R07599, EC 1.2.4.4). Catalysed by 2-oxoisovalerate dehydrogenase E1 component: bfmBA (KQS_06850).
Links 2-Methyl-1-hydroxypropyl-ThPP + Enzyme N6-(lipoyl)lysine and Thiamin diphosphate + [Dihydrolipoyllysine-residue (2-methylpropanoyl)transferase] S-(2-methylpropanoyl)dihydrolipoyllysine. 2-Methyl-1-hydroxypropyl-ThPP + Enzyme N6-(lipoyl)lysine <=> [Dihydrolipoyllysine-residue (2-methylpropanoyl)transferase] S-(2-methylpropanoyl)dihydrolipoyllysine + Thiamin diphosphate (R07600, EC 1.2.4.4). Catalysed by 2-oxoisovalerate dehydrogenase E1 component: bfmBA.
Links Thiamin diphosphate + 4-Methyl-2-oxopentanoate and 3-Methyl-1-hydroxybutyl-ThPP. 4-Methyl-2-oxopentanoate + Thiamin diphosphate <=> 3-Methyl-1-hydroxybutyl-ThPP + CO2 (R07601, EC 1.2.4.4). Catalysed by 2-oxoisovalerate dehydrogenase E1 component: bfmBA.
Links 3-Methyl-1-hydroxybutyl-ThPP + Enzyme N6-(lipoyl)lysine and Thiamin diphosphate + [Dihydrolipoyllysine-residue (2-methylpropanoyl)transferase] S-(3-methylbutanoyl)dihydrolipoyllysine. 3-Methyl-1-hydroxybutyl-ThPP + Enzyme N6-(lipoyl)lysine <=> [Dihydrolipoyllysine-residue (2-methylpropanoyl)transferase] S-(3-methylbutanoyl)dihydrolipoyllysine + Thiamin diphosphate (R07602, EC 1.2.4.4). Catalysed by 2-oxoisovalerate dehydrogenase E1 component: bfmBA.
Links Thiamin diphosphate + (S)-3-Methyl-2-oxopentanoic acid and 2-Methyl-1-hydroxybutyl-ThPP. (S)-3-Methyl-2-oxopentanoic acid + Thiamin diphosphate <=> 2-Methyl-1-hydroxybutyl-ThPP + CO2 (R07603, EC 1.2.4.4). Catalysed by 2-oxoisovalerate dehydrogenase E1 component: bfmBA.
Links 2-Methyl-1-hydroxybutyl-ThPP + Enzyme N6-(lipoyl)lysine and Thiamin diphosphate + [Dihydrolipoyllysine-residue (2-methylpropanoyl)transferase] S-(2-methylbutanoyl)dihydrolipoyllysine. 2-Methyl-1-hydroxybutyl-ThPP + Enzyme N6-(lipoyl)lysine <=> [Dihydrolipoyllysine-residue (2-methylpropanoyl)transferase] S-(2-methylbutanoyl)dihydrolipoyllysine + Thiamin diphosphate (R07604, EC 1.2.4.4). Catalysed by 2-oxoisovalerate dehydrogenase E1 component: bfmBA.
[Dihydrolipoyllysine-residue succinyltransferase] S-glutaryldihydrolipoyllysine => Enzyme N6-(dihydrolipoyl)lysine + Glutaryl-CoA. Glutaryl-CoA + Enzyme N6-(dihydrolipoyl)lysine <=> CoA + [Dihydrolipoyllysine-residue succinyltransferase] S-glutaryldihydrolipoyllysine (R02571, EC 2.3.1.61). Catalysed by 2-oxoglutarate dehydrogenase E2 component (dihydrolipoamide succinyltransferase): sucB (KQS_01145), bfmBB (KQS_10180).
[Dihydrolipoyllysine-residue succinyltransferase] S-succinyldihydrolipoyllysine => Succinyl-CoA + Enzyme N6-(dihydrolipoyl)lysine. Succinyl-CoA + Enzyme N6-(dihydrolipoyl)lysine <=> CoA + [Dihydrolipoyllysine-residue succinyltransferase] S-succinyldihydrolipoyllysine (R02570, EC 2.3.1.61). Catalysed by 2-oxoglutarate dehydrogenase E2 component (dihydrolipoamide succinyltransferase): sucB, bfmBB.

Modules complete in this genome:
Glycine cleavage system (M00621)
Pyruvate oxidation, pyruvate => acetyl-CoA (M00307)
Lipoic acid biosynthesis, plants and bacteria, octanoyl-ACP => dihydrolipoyl-E2/H (M00881)
